A KEGG organism pathway
Organism: Leptopilina heterotoma (Eukaryotes > Animals > Insects > Hymenoptera)
Derived from the reference map by orthology, which does not show that the pathway is active here.
Only part of this genome's gene assignments is listed here.

Reaction sequence 1
Step 1: Propanoyl-CoA <=> Propenoyl-CoA. Electron-transferring flavoprotein + Propanoyl-CoA <=> Reduced electron-transferring flavoprotein + Propenoyl-CoA (R04432, EC 1.3.8.1). Catalysed by butyryl-CoA dehydrogenase: Arc42 (122511148). Alternatively: Propanoyl-CoA + Oxygen <=> Propenoyl-CoA + Hydrogen peroxide (R12356, EC 1.3.3.6). Catalysed by acyl-CoA oxidase: ACOX1 (122501461), 122502115, 122502123, 122502124, 122502126, 122506167, 122509652.
Step 2: Propenoyl-CoA <=> 3-Hydroxypropionyl-CoA. 3-Hydroxypropionyl-CoA <=> Propenoyl-CoA + H2O (R03045, EC 4.2.1.17). Catalysed by enoyl-CoA hydratase: Echs1 (122500802); enoyl-CoA hydratase / long-chain 3-hydroxyacyl-CoA dehydrogenase: Mtpalpha (122498904).
Step 3: 3-Hydroxypropionyl-CoA <=> 3-Hydroxypropanoate. 3-Hydroxypropanoate + CoA <=> 3-Hydroxypropionyl-CoA + H2O (R03158, EC 3.1.2.4). Catalysed by 3-hydroxyisobutyryl-CoA hydrolase: 122508934.
Step 4: 3-Hydroxypropanoate <=> 3-Oxopropanoate. 3-Hydroxypropanoate + NAD+ <=> 3-Oxopropanoate + NADH + H+ (R01608, EC 1.1.1.59). Catalysed by 3-hydroxyisobutyrate/3-hydroxypropionate dehydrogenase: 122502756.
Step 5: 3-Oxopropanoate => Acetyl-CoA. 3-Oxopropanoate + CoA + NAD+ <=> Acetyl-CoA + CO2 + NADH + H+ (R00705, EC 1.2.1.18, 1.2.1.27). Catalysed by malonate-semialdehyde dehydrogenase (acetylating) / methylmalonate-semialdehyde dehydrogenase: 122507691. Alternatively: 3-Oxopropanoate + CoA + NADP+ <=> Acetyl-CoA + CO2 + NADPH + H+ (R00706, EC 1.2.1.18). Catalysed by malonate-semialdehyde dehydrogenase (acetylating) / methylmalonate-semialdehyde dehydrogenase: 122507691.

Reaction sequence 2
Step 1: Uracil <=> 5,6-Dihydrouracil. 5,6-Dihydrouracil + NADP+ <=> Uracil + NADPH + H+ (R00978, EC 1.3.1.2). Catalysed by dihydropyrimidine dehydrogenase (NADP+): su(r) (122499775).
Step 2: 5,6-Dihydrouracil <=> 3-Ureidopropionate. 5,6-Dihydrouracil + H2O <=> 3-Ureidopropionate (R02269, EC 3.5.2.2). Catalysed by dihydropyrimidinase: CRMP (122500450).
Step 3: 3-Ureidopropionate <=> beta-Alanine. 3-Ureidopropionate + H2O <=> beta-Alanine + CO2 + Ammonia (R00905, EC 3.5.1.6). Catalysed by beta-ureidopropionase: pyd3 (122499723).
Step 4: New starting compound: Thymine => (R)-5,6-Dihydrothymine. (R)-5,6-Dihydrothymine + NADP+ <=> Thymine + NADPH + H+ (R01415, EC 1.3.1.2). Catalysed by dihydropyrimidine dehydrogenase (NADP+): su(r).
Step 5: (R)-5,6-Dihydrothymine => (R)-3-Ureidoisobutyrate. (R)-5,6-Dihydrothymine + H2O <=> (R)-3-Ureidoisobutyrate (R03055, EC 3.5.2.2). Catalysed by dihydropyrimidinase: CRMP.
Step 6: (R)-3-Ureidoisobutyrate => (R)-3-Amino-2-methylpropanoate. (R)-3-Ureidoisobutyrate + H2O <=> (R)-3-Amino-2-methylpropanoate + CO2 + Ammonia (R04666, EC 3.5.1.6). Catalysed by beta-ureidopropionase: pyd3.

Further reactions
- beta-Alanine <=> 3-Oxopropanoate. beta-Alanine + 2-Oxoglutarate <=> 3-Oxopropanoate + L-Glutamate (R00908, EC 2.6.1.19). Catalysed by 4-aminobutyrate aminotransferase / (S)-3-amino-2-methylpropionate transaminase: Gabat (122503977).
- Carnosine => beta-Alanine + L-Histidine. Carnosine + H2O <=> beta-Alanine + L-Histidine (R01166, EC 3.4.13.18). Catalysed by cytosolic nonspecific dipeptidase: Cndp2 (122497935), 122507754.
- L-Aspartate => beta-Alanine. L-Aspartate <=> beta-Alanine + CO2 (R00489, EC 4.1.1.11, 4.1.1.15). Catalysed by glutamate decarboxylase: Gad1 (122501715); sulfinoalanine decarboxylase / aspartate 1-decarboxylase: black (122509428).
- Malonyl-CoA => Acetyl-CoA. Malonyl-CoA <=> Acetyl-CoA + CO2 (R00233, EC 4.1.1.9). Catalysed by malonyl-CoA decarboxylase: 122512778.
- Spermine => Spermidine + 3-Aminopropanal. Spermine + Oxygen + H2O <=> Spermidine + 3-Aminopropanal + Hydrogen peroxide (R09076, EC 1.5.3.16). Catalysed by spermine oxidase: 122507897.
- 3-Aminopropanal => beta-Alanine. 3-Aminopropanal + NAD+ + H2O <=> beta-Alanine + NADH + H+ (R00904, EC 1.2.1.3, 1.2.1.5). Catalysed by aldehyde dehydrogenase (NAD+): 122498064, 122498066, Aldh (122498554); aldehyde dehydrogenase (NAD(P)+): Aldh-III (122504639); aldehyde dehydrogenase family 7 member A1: Aldh7A1 (122498710).
- 4-Aminobutyraldehyde => 4-Aminobutanoate. 4-Aminobutyraldehyde + NAD+ + H2O <=> 4-Aminobutanoate + NADH + H+ (R02549, EC 1.2.1.3). Catalysed by aldehyde dehydrogenase (NAD+): 122498064, 122498066, Aldh; aldehyde dehydrogenase family 7 member A1: Aldh7A1.

This pathway is beta-Alanine metabolism - Leptopilina heterotoma.
KEGG pathway lht00410
Class: Metabolism > Metabolism of other amino acids

Modules complete in this genome
- Pyrimidine degradation, uracil => beta-alanine, thymine => 3-aminoisobutanoate (M00046)
- Malonate semialdehyde pathway, propanoyl-CoA => acetyl-CoA (M00013)
